Ribosome - Proteus terrae subsp. cibarius
KEGG pathway pcib03010
Organism: Proteus terrae subsp. cibarius (Prokaryotes > Bacteria > Enterobacteria > Proteus)
The steps and any description are KEGG's general ones. This genome's genes are matched to them by orthology.
Class: Genetic Information Processing > Translation

## Genes
  rpsA (F9282_05810): 30S ribosomal protein S1 [K02945]
  rpsB (F9282_15310): 30S ribosomal protein S2 [K02967]
  rpsC (F9282_00680): 30S ribosomal protein S3 [K02982]
  rpsD (F9282_00770): 30S ribosomal protein S4 [K02986]
  rpsE (F9282_00735): 30S ribosomal protein S5 [K02988]
  rpsF (F9282_01240): 30S ribosomal protein S6 [K02990]
  rpsG (F9282_18145): 30S ribosomal protein S7 [K02992]
  rpsH (F9282_00720): 30S ribosomal protein S8 [K02994]
  rpsI (F9282_02590): 30S ribosomal protein S9 [K02996]
  rpsJ (F9282_00645): 30S ribosomal protein S10 [K02946]
  rpsK (F9282_00765): 30S ribosomal protein S11 [K02948]
  rpsL (F9282_18150): 30S ribosomal protein S12 [K02950]
  rpsM (F9282_00760): 30S ribosomal protein S13 [K02952]
  rpsN (F9282_00715): 30S ribosomal protein S14 [K02954]
  rpsO (F9282_01475): 30S ribosomal protein S15 [K02956]
  rpsP (F9282_04455): 30S ribosomal protein S16 [K02959]
  rpsQ (F9282_00695): 30S ribosomal protein S17 [K02961]
  rpsR (F9282_01250): 30S ribosomal protein S18 [K02963]
  rpsS (F9282_00670): 30S ribosomal protein S19 [K02965]
  rpsT (F9282_02895): 30S ribosomal protein S20 [K02968]
  rpsU (F9282_15710): 30S ribosomal protein S21 [K02970]
  rplA (F9282_18115): 50S ribosomal protein L1 [K02863]
  rplB (F9282_00665): 50S ribosomal protein L2 [K02886]
  rplC (F9282_00650): 50S ribosomal protein L3 [K02906]
  rplD (F9282_00655): 50S ribosomal protein L4 [K02926]
  rplE (F9282_00710): 50S ribosomal protein L5 [K02931]
  rplF (F9282_00725): 50S ribosomal protein L6 [K02933]
  rplL (F9282_18105): 50S ribosomal protein L7/L12 [K02935]
  rplI (F9282_01255): 50S ribosomal protein L9 [K02939]
  rplJ (F9282_18110): 50S ribosomal protein L10 [K02864]
  rplK (F9282_18120): 50S ribosomal protein L11 [K02867]
  rplM (F9282_02585): 50S ribosomal protein L13 [K02871]
  rplN (F9282_00700): 50S ribosomal protein L14 [K02874]
  rplO (F9282_00745): 50S ribosomal protein L15 [K02876]
  rplP (F9282_00685): 50S ribosomal protein L16 [K02878]
  rplQ (F9282_00780): 50S ribosomal protein L17 [K02879]
  rplR (F9282_00730): 50S ribosomal protein L18 [K02881]
  rplS (F9282_04470): 50S ribosomal protein L19 [K02884]
  rplT (F9282_08305): 50S ribosomal protein L20 [K02887]
  rplU (F9282_01385): 50S ribosomal protein L21 [K02888]
  rplV (F9282_00675): 50S ribosomal protein L22 [K02890]
  rplW (F9282_00660): 50S ribosomal protein L23 [K02892]
  rplX (F9282_00705): 50S ribosomal protein L24 [K02895]
  rplY (F9282_06860): 50S ribosomal protein L25 [K02897]
  F9282_01390: 50S ribosomal protein L27 [K02899]
  rpmB (F9282_00105): 50S ribosomal protein L28 [K02902]
  rpmC (F9282_00690): 50S ribosomal protein L29 [K02904]
  rpmD (F9282_00740): 50S ribosomal protein L30 [K02907]
  F9282_01270: type B 50S ribosomal protein L31 [K02909]
  rpmE (F9282_00440): 50S ribosomal protein L31 [K02909]
  rpmF (F9282_07520): 50S ribosomal protein L32 [K02911]
  rpmG (F9282_00110): 50S ribosomal protein L33 [K02913]
  rpmH (F9282_19850): 50S ribosomal protein L34 [K02914]
  rpmI (F9282_08300): 50S ribosomal protein L35 [K02916]
  F9282_01275: 50S ribosomal protein L36 [K02919]
  rpmJ (F9282_00755): 50S ribosomal protein L36 [K02919]
  F9282_00565: 16S ribosomal RNA [K01977]
  F9282_00860: 23S ribosomal RNA [K01980]
  F9282_01960: 23S ribosomal RNA [K01980]
  F9282_00575: 23S ribosomal RNA [K01980]
  F9282_17990: 23S ribosomal RNA [K01980]
  rrf (F9282_00580): 5S ribosomal RNA [K01985]
